Predicted complex ABHD18-TTK
Organism: Homo sapiens
Complex Portal accession: CPX-22819

Components:
ABHD18 (UniProt B7WP89)
TTK (Dual specificity protein kinase TTK, UniProt P33981)

hu.MAP: huMAP3_04916.1
Evidence: machine learning method evidence used in automatic assertion (ECO:0008004)